Na+-translocating NADH dehydrogenase in Ichthyobacterium seriolicida JBKA-6

Genome GCF_002369955.1 (Bacteroidota); 6 of 7 orthologous groups present.

- NqrA, Na+-transporting NADH:ubiquinone oxidoreductase, subunit NqrA (COG1726; EC 7.2.1.1): JBKA6_RS06325 (WP_096686946.1, 451 aa)
  a ubiquinone + n Na(+)(in) + NADH + H(+) = a ubiquinol + n Na(+)(out) + NAD(+)
- NqrB, Na+-transporting NADH:ubiquinone oxidoreductase, subunit NqrB (COG1805; EC 7.2.1.1): JBKA6_RS06320 (WP_096686944.1, 393 aa)
  a ubiquinone + n Na(+)(in) + NADH + H(+) = a ubiquinol + n Na(+)(out) + NAD(+)
- NqrC, Na+-transporting NADH:ubiquinone oxidoreductase, subunit NqrC (COG2869; EC 7.2.1.1): JBKA6_RS06315 (WP_096686943.1, 240 aa)
  a ubiquinone + n Na(+)(in) + NADH + H(+) = a ubiquinol + n Na(+)(out) + NAD(+)
- NqrD, Na+-transporting NADH:ubiquinone oxidoreductase, subunit NqrD (COG1347; EC 7.2.1.1): JBKA6_RS06310 (WP_096686941.1, 221 aa)
  a ubiquinone + n Na(+)(in) + NADH + H(+) = a ubiquinol + n Na(+)(out) + NAD(+)
- NqrE, Na+-transporting NADH:ubiquinone oxidoreductase, subunit NqrE (COG2209; EC 7.2.1.1): JBKA6_RS06305 (WP_096686939.1, 204 aa)
  a ubiquinone + n Na(+)(in) + NADH + H(+) = a ubiquinol + n Na(+)(out) + NAD(+)
- NqrF, Na+-transporting NADH:ubiquinone oxidoreductase, subunit NqrF (COG2871; EC 7.2.1.1): JBKA6_RS06300 (WP_096686937.1, 429 aa)
  a ubiquinone + n Na(+)(in) + NADH + H(+) = a ubiquinol + n Na(+)(out) + NAD(+)
Not found in this genome: NqrM (COG2991)
